# Carbon fixation in photosynthetic organisms - Neisseria wadsworthii
KEGG pathway nwd00710
Organism: Neisseria wadsworthii (Prokaryotes > Bacteria > Betaproteobacteria > Neisseria)
Derived from the reference map by orthology, which does not show that the pathway is active here.
Class: Metabolism > Energy metabolism

[CAM (Crassulacean acid metabolism), dark (module M00168, complete in this genome)]
Step 1: Phosphoenolpyruvate + CO2 => Oxaloacetate. Orthophosphate + Oxaloacetate <=> H2O + Phosphoenolpyruvate + CO2 (R00345, EC 4.1.1.31). Catalysed by phosphoenolpyruvate carboxylase: ppc (H3L96_01260).
Step 2: Oxaloacetate => (S)-Malate. (S)-Malate + NAD+ <=> Oxaloacetate + NADH + H+ (R00342, EC 1.1.1.37). Catalysed by malate dehydrogenase: H3L96_10790.

[Reductive pentose phosphate cycle (Calvin cycle) (module M00165, partly present)]
Step 1: CO2 + D-Ribulose 1,5-bisphosphate => 3-Phospho-D-glycerate. Reaction R00024. No gene is listed for this step.
Step 2: 3-Phospho-D-glycerate => 3-Phospho-D-glyceroyl phosphate. ATP + 3-Phospho-D-glycerate <=> ADP + 3-Phospho-D-glyceroyl phosphate (R01512, EC 2.7.2.3). Catalysed by phosphoglycerate kinase: H3L96_02550.
Step 3: 3-Phospho-D-glyceroyl phosphate => D-Glyceraldehyde 3-phosphate. D-Glyceraldehyde 3-phosphate + Orthophosphate + NAD+ <=> 3-Phospho-D-glyceroyl phosphate + NADH + H+ (R01061, EC 1.2.1.12). Catalysed by glyceraldehyde 3-phosphate dehydrogenase (phosphorylating): gap (H3L96_03055), gap (H3L96_06370).
Step 4: D-Glyceraldehyde 3-phosphate <=> Glycerone phosphate (R01015, EC 5.3.1.1). Catalysed by triosephosphate isomerase (TIM): H3L96_00670.
Step 5: D-Glyceraldehyde 3-phosphate + Glycerone phosphate => D-Fructose 1,6-bisphosphate. D-Fructose 1,6-bisphosphate <=> Glycerone phosphate + D-Glyceraldehyde 3-phosphate (R01068, EC 4.1.2.13). Catalysed by fructose-bisphosphate aldolase, class II: H3L96_02085.
Step 6: D-Fructose 1,6-bisphosphate => D-Fructose 6-phosphate. D-Fructose 1,6-bisphosphate + H2O <=> D-Fructose 6-phosphate + Orthophosphate (R00762, EC 3.1.3.11). Catalysed by fructose-1,6-bisphosphatase I: H3L96_09075.
Step 7: D-Fructose 6-phosphate + D-Glyceraldehyde 3-phosphate <=> D-Erythrose 4-phosphate + D-Xylulose 5-phosphate (R01067, EC 2.2.1.1). Catalysed by transketolase: tkt (H3L96_08815).
Step 8: D-Erythrose 4-phosphate + Glycerone phosphate => Sedoheptulose 1,7-bisphosphate. Sedoheptulose 1,7-bisphosphate <=> Glycerone phosphate + D-Erythrose 4-phosphate (R01829, EC 4.1.2.13). Catalysed by fructose-bisphosphate aldolase, class II: H3L96_02085.
Step 9: From the product of step 7: D-Erythrose 4-phosphate + D-Fructose 6-phosphate => Sedoheptulose 7-phosphate + D-Glyceraldehyde 3-phosphate. Sedoheptulose 7-phosphate + D-Glyceraldehyde 3-phosphate <=> D-Erythrose 4-phosphate + D-Fructose 6-phosphate (R08575, EC 2.2.1.2). Catalysed by transaldolase: tal (H3L96_01045).
Step 10: From the product of step 8: Sedoheptulose 1,7-bisphosphate => Sedoheptulose 7-phosphate. Reaction R01845. No gene is listed for this step.
Step 11: Sedoheptulose 7-phosphate + D-Glyceraldehyde 3-phosphate <=> D-Ribose 5-phosphate + D-Xylulose 5-phosphate (R01641, EC 2.2.1.1). Catalysed by transketolase: tkt.
Step 12: D-Ribose 5-phosphate <=> D-Ribulose 5-phosphate (R01056, EC 5.3.1.6). Catalysed by ribose 5-phosphate isomerase A: rpiA (H3L96_11900).
Step 13: From the product of step 11: D-Xylulose 5-phosphate => D-Ribulose 5-phosphate. D-Ribulose 5-phosphate <=> D-Xylulose 5-phosphate (R01529, EC 5.1.3.1). Catalysed by ribulose-phosphate 3-epimerase: rpe (H3L96_09025).
Step 14: D-Ribulose 5-phosphate => D-Ribulose 1,5-bisphosphate. Reaction R01523. No gene is listed for this step.

[Further reactions]
- (S)-Malate <=> Pyruvate + CO2. (S)-Malate + NADP+ <=> Pyruvate + CO2 + NADPH + H+ (R00216, EC 1.1.1.40). Catalysed by malate dehydrogenase (oxaloacetate-decarboxylating)(NADP+): H3L96_06080.

[Modules complete in this genome]
- CAM (Crassulacean acid metabolism), dark (M00168)
